Pathway: Lipopolysaccharide biosynthesis - Roseimaritima ulvae
KEGG pathway rul00540
Organism: Roseimaritima ulvae (Prokaryotes > Bacteria > Planctomycetota > Roseimaritima)
Genes are placed on KEGG's reference pathway by orthology. The organism may not use every step.
Class: Metabolism > Glycan biosynthesis and metabolism

Lipopolysaccharide (LPS) is the major component of the outer membrane of Gram-negative bacteria consisting of three domains: a hydrophobic anchor called lipid A, a non-repeating core oligosaccharide (OS) and a repetitive glycan polymer called O-antigen or O-polysaccharide (O-PS). The enzymes for the biosynthesis of lipid A are well conserved among Gram-negative bacterial species. The core OS connecting lipid A with O-antigen is divided into inner and outer parts. Five core types, K-12 and R1-R4, are identified in Escherichia coli, with the common inner part composed of Kdo (ketodeoxyoctulosonic acid) and Hep (heptose) residues and the outer part made of various sugar residues. O-antigen is the most variable part used for serotyping of pathogenic Escherichia coli, where about 170 types are known. All three domains are involved in toxicity, pathogenicity, antimicrobial resistance and other activities.

KDO2-lipid A biosynthesis, Raetz pathway, LpxL-LpxM type (module M00060, partly present):
1. UDP-N-acetyl-alpha-D-glucosamine => UDP-3-O-(3-hydroxytetradecanoyl)-N-acetylglucosamine. (3R)-3-Hydroxytetradecanoyl-[acyl-carrier protein] + UDP-N-acetyl-alpha-D-glucosamine <=> Acyl-carrier protein + UDP-3-O-(3-hydroxytetradecanoyl)-N-acetylglucosamine (R04567, EC 2.3.1.129). Catalysed by UDP-N-acetylglucosamine acyltransferase: lpxA (UC8_35750).
2. UDP-3-O-(3-hydroxytetradecanoyl)-N-acetylglucosamine => UDP-3-O-(3-hydroxytetradecanoyl)-D-glucosamine. UDP-3-O-(3-hydroxytetradecanoyl)-N-acetylglucosamine + H2O <=> UDP-3-O-(3-hydroxytetradecanoyl)-D-glucosamine + Acetate (R04587, EC 3.5.1.108). Catalysed by UDP-3-O-[3-hydroxymyristoyl] N-acetylglucosamine deacetylase: lpxC (UC8_35740).
3. UDP-3-O-(3-hydroxytetradecanoyl)-D-glucosamine => UDP-2,3-bis(3-hydroxytetradecanoyl)glucosamine. UDP-3-O-(3-hydroxytetradecanoyl)-D-glucosamine + (3R)-3-Hydroxytetradecanoyl-[acyl-carrier protein] <=> UDP-2,3-bis(3-hydroxytetradecanoyl)glucosamine + Acyl-carrier protein (R04550, EC 2.3.1.191). Catalysed by UDP-3-O-[3-hydroxymyristoyl] glucosamine N-acyltransferase: lpxD (UC8_46630).
4. UDP-2,3-bis(3-hydroxytetradecanoyl)glucosamine => Lipid X. UDP-2,3-bis(3-hydroxytetradecanoyl)glucosamine + H2O <=> UMP + Lipid X (R04549, EC 3.6.1.54). Catalysed by UDP-2,3-diacylglucosamine hydrolase: UC8_46620.
5. UDP-2,3-bis(3-hydroxytetradecanoyl)glucosamine + Lipid X => Lipid A disaccharide. UDP-2,3-bis(3-hydroxytetradecanoyl)glucosamine + Lipid X <=> UDP + Lipid A disaccharide (R04606, EC 2.4.1.182). Catalysed by lipid-A-disaccharide synthase: UC8_07280.
6. Lipid A disaccharide => 2,3,2'3'-Tetrakis(3-hydroxytetradecanoyl)-D-glucosaminyl-1,6-beta-D-glucosamine 1,4'-bisphosphate. ATP + Lipid A disaccharide <=> ADP + 2,3,2'3'-Tetrakis(3-hydroxytetradecanoyl)-D-glucosaminyl-1,6-beta-D-glucosamine 1,4'-bisphosphate (R04657, EC 2.7.1.130). Catalysed by tetraacyldisaccharide 4'-kinase: lpxK (UC8_57860).
7. 2,3,2'3'-Tetrakis(3-hydroxytetradecanoyl)-D-glucosaminyl-1,6-beta-D-glucosamine 1,4'-bisphosphate => 3-Deoxy-D-manno-octulosonyl-lipid IV(A). 2,3,2'3'-Tetrakis(3-hydroxytetradecanoyl)-D-glucosaminyl-1,6-beta-D-glucosamine 1,4'-bisphosphate + CMP-3-deoxy-D-manno-octulosonate <=> 3-Deoxy-D-manno-octulosonyl-lipid IV(A) + CMP (R04658, EC 2.4.99.12). Catalysed by 3-deoxy-D-manno-octulosonic-acid transferase: waaA (UC8_37520).
8. 3-Deoxy-D-manno-octulosonyl-lipid IV(A) => KDO2-lipid IVA. 3-Deoxy-D-manno-octulosonyl-lipid IV(A) + CMP-3-deoxy-D-manno-octulosonate <=> KDO2-lipid IVA + CMP (R05074, EC 2.4.99.13). Catalysed by 3-deoxy-D-manno-octulosonic-acid transferase: waaA.
9. KDO2-lipid IVA => Lauroyl-KDO2-lipid IV(A). Dodecanoyl-[acyl-carrier protein] + KDO2-lipid IVA <=> Lauroyl-KDO2-lipid IV(A) + Acyl-carrier protein (R05146, EC 2.3.1.241). Catalysed by Kdo2-lipid IVA lauroyltransferase/acyltransferase: htrB (UC8_04240).
10. Lauroyl-KDO2-lipid IV(A) => KDO2-lipid A. Reaction R05075. No gene is listed for this step.

Further reactions:
* D-Arabinose 5-phosphate => 3-Deoxy-D-manno-octulosonate 8-phosphate. 3-Deoxy-D-manno-octulosonate 8-phosphate + Orthophosphate <=> Phosphoenolpyruvate + D-Arabinose 5-phosphate + H2O (R03254, EC 2.5.1.55). Catalysed by 2-dehydro-3-deoxyphosphooctonate aldolase (KDO 8-P synthase): kdsA (UC8_04480).
* 3-Deoxy-D-manno-octulosonate 8-phosphate => 3-Deoxy-D-manno-octulosonate. 3-Deoxy-D-manno-octulosonate 8-phosphate + H2O <=> 3-Deoxy-D-manno-octulosonate + Orthophosphate (R03350, EC 3.1.3.45). Catalysed by 3-deoxy-D-manno-octulosonate 8-phosphate phosphatase (KDO 8-P phosphatase): kdsC (UC8_42630).
* 3-Deoxy-D-manno-octulosonate => CMP-3-deoxy-D-manno-octulosonate. CTP + 3-Deoxy-D-manno-octulosonate <=> Diphosphate + CMP-3-deoxy-D-manno-octulosonate (R03351, EC 2.7.7.38). Catalysed by 3-deoxy-manno-octulosonate cytidylyltransferase (CMP-KDO synthetase): kpsU (UC8_53610).
* Octadecanoyl-[acyl-carrier protein] + H. pylori KDO2-lipid IVA <=> Stearoyl-KDO2-lipid IVA + Acyl-carrier protein (R12193, EC 2.3.1.-). Catalysed by Kdo2-lipid IVA lauroyltransferase/acyltransferase: htrB.
* D-Arabinose 5-phosphate <=> D-Ribulose 5-phosphate (R01530, EC 5.3.1.13). Catalysed by arabinose-5-phosphate isomerase: kdsD_1 (UC8_42640), kdsD_2 (UC8_45210).
* 3-Deoxy-D-manno-octulosonyl-lipid IV(A) + CMP-3-deoxy-D-manno-octulosonate <=> Di[3-deoxy-D-manno-octulosonyl]-lipid IV(A) + CMP (R06285, EC 2.4.99.13). Catalysed by 3-deoxy-D-manno-octulosonic-acid transferase: waaA.

Other genes on the map:
* rfaQ (UC8_37920): Lipopolysaccharide core heptosyltransferase RfaQ [K02841; EC 2.4.99.23]
